Organism: Zea mays
Source: MapMan bin assignment (MapMan store resource 537)

Subgroup 1 (1):
- URM1 (Ubiquitin-related modifier 1 homolog)

MapMan bin: Protein homeostasis > ubiquitin-proteasome system > ubiquitin-fold protein conjugation > URM conjugation
Identifier: 19.2.2.7
Parent bin: Protein homeostasis > ubiquitin-proteasome system > ubiquitin-fold protein conjugation
Child terms with annotated genes: Protein homeostasis > ubiquitin-proteasome system > ubiquitin-fold protein conjugation > URM conjugation > ubiquitin-fold protein (URM1) (1)
